DUMP biosynthesis in Acetobacter persici

Class: Pyrimidine metabolism. Proteins placed by automatic annotation (unreviewed entries).

Sub-pathway: dUMP from dCTP (dUTP route)
Step 1 of 2: dCTP deaminase (EC 3.5.4.13). Genes: dcd (DmAi_13320, A0A1U9LDT1)
  dCTP + H2O + H(+) = dUTP + NH4(+) [RHEA:22680]
Step 2 of 2: dUTP diphosphatase (EC 3.6.1.23). Genes: dut (DmAi_06290, A0A6V8I4U9)
  dUTP + H2O = dUMP + diphosphate + H(+) [RHEA:10248]
